L-threonine biosynthesis in Succinivibrio dextrinosolvens DSM 3072

Class: Amino-acid biosynthesis. Proteins placed by automatic annotation (unreviewed entries).

Sub-pathway: L-threonine from L-aspartate
Step 1 of 5: aspartate kinase (EC 2.7.2.4). Genes: SAMN02745213_01315 (A0A1T4VD12)
  L-aspartate + ATP = 4-phospho-L-aspartate + ADP [RHEA:23776]
Step 1 of 5: aspartate kinase (EC 2.7.2.4); homoserine dehydrogenase (EC 1.1.1.3). Genes: SAMN02745213_01678 (A0A1T4VKT9)
  L-aspartate + ATP = 4-phospho-L-aspartate + ADP [RHEA:23776]
  L-homoserine + NAD(+) = L-aspartate 4-semialdehyde + NADH + H(+) [RHEA:15757]
  L-homoserine + NADP(+) = L-aspartate 4-semialdehyde + NADPH + H(+) [RHEA:15761]
Step 2 of 5: aspartate-semialdehyde dehydrogenase (EC 1.2.1.11). Genes: asd (SAMN02745213_01307, A0A1T4VCL8)
  L-aspartate 4-semialdehyde + phosphate + NADP(+) = 4-phospho-L-aspartate + NADPH + H(+) [RHEA:24284]
Step 4 of 5: homoserine kinase (EC 2.7.1.39). Genes: thrB (SAMN02745213_01679, A0A1T4VL57)
  L-homoserine + ATP = O-phospho-L-homoserine + ADP + H(+) [RHEA:13985]
Step 5 of 5: threonine synthase (EC 4.2.3.1). Genes: SAMN02745213_01680 (A0A1T4VKV7)
  O-phospho-L-homoserine + H2O = L-threonine + phosphate [RHEA:10840]
